Organism: Anopheles culicifacies. Proteins placed by automatic annotation (unreviewed entries).

Member. Genes: ACUA003500 (A0A182LWA6)
  N-(9Z-octadecenoyl)-sphing-4-enine + UDP-alpha-D-xylose = beta-D-xylosyl-(1<->1')-N-(9Z-octadecenoyl)-sphing-4-enine + UDP + H(+) [RHEA:70247]
  UDP-alpha-D-xylose + an N-acylsphing-4-enine = a beta-D-xylosyl-(1<->1')-N-acylsphing-4-enine + UDP + H(+) [RHEA:70243]
Other members. Genes: ACUA010288 (A0A182M5X7)

Pathway: sphingolipid metabolism (lipid metabolism) in Anopheles culicifacies.
